MapMan bin: Lipid metabolism > glycerolipid metabolism > glycerolipid degradation > phospholipase activities > phospholipase D activities > phospholipase D (PLD-delta)
Species: Zea mays
Database: MapMan bin assignment (MapMan store resource 537)
Identifier: 5.2.10.2.4.3
Parent bin: Lipid metabolism > glycerolipid metabolism > glycerolipid degradation > phospholipase activities > phospholipase D activities

Genes assigned to this bin (2):
- LOC103647321 (phospholipase D delta)
- LOC103647629 (phospholipase D delta)
